Lipid IV(A) biosynthesis in Marinobacter zhejiangensis

Class: Glycolipid biosynthesis. Proteins placed by automatic annotation (unreviewed entries).

Sub-pathway: lipid IV(A) from (3R)-3-hydroxytetradecanoyl-[acyl-carrier-protein] and UDP-N-acetyl-alpha-D-glucosamine
Step 1 of 6: acyl-[acyl-carrier-protein]--UDP-N-acetylglucosamine O-acyltransferase (EC 2.3.1.129). Genes: lpxA (SAMN04487963_1492, A0A1I4NM07)
  a (3R)-hydroxyacyl-[ACP] + UDP-N-acetyl-alpha-D-glucosamine = a UDP-3-O-[(3R)-3-hydroxyacyl]-N-acetyl-alpha-D-glucosamine + holo-[ACP] [RHEA:67812]
Step 2 of 6: UDP-3-O-acyl-N-acetylglucosamine deacetylase (EC 3.5.1.108). Genes: lpxC (SAMN04487963_3543, A0A1I4TBV3)
  a UDP-3-O-[(3R)-3-hydroxyacyl]-N-acetyl-alpha-D-glucosamine + H2O = a UDP-3-O-[(3R)-3-hydroxyacyl]-alpha-D-glucosamine + acetate [RHEA:67816]
Step 4 of 6: UDP-2,3-diacylglucosamine diphosphatase (EC 3.6.1.54). Genes: lpxH (SAMN04487963_1670, A0A1I4NXJ1)
  UDP-2-N,3-O-bis[(3R)-3-hydroxytetradecanoyl]-alpha-D-glucosamine + H2O = 2-N,3-O-bis[(3R)-3-hydroxytetradecanoyl]-alpha-D-glucosaminyl 1-phosphate + UMP + 2 H(+) [RHEA:25213]
Step 6 of 6: tetraacyldisaccharide 4'-kinase (EC 2.7.1.130). Genes: lpxK (SAMN04487963_2785, A0A1I4RJJ1)
  a lipid A disaccharide + ATP = a lipid IVA + ADP + H(+) [RHEA:67840]
